Arginine and proline metabolism - Aristaeella hokkaidonensis
KEGG pathway ahc00330
Organism: Aristaeella hokkaidonensis (Prokaryotes > Bacteria > Clostridia > Aristaeella)
The steps and any description are KEGG's general ones. This genome's genes are matched to them by orthology.
Only part of this genome's gene assignments is listed here.
Class: Metabolism > Amino acid metabolism

Proline biosynthesis, glutamate => proline (module M00015, complete in this genome):
1. L-Glutamate => L-Glutamyl 5-phosphate. ATP + L-Glutamate <=> ADP + L-Glutamyl 5-phosphate (R00239, EC 2.7.2.11). Catalysed by glutamate 5-kinase: JYE49_13165.
2. L-Glutamyl 5-phosphate => L-Glutamate 5-semialdehyde. L-Glutamate 5-semialdehyde + Orthophosphate + NADP+ <=> L-Glutamyl 5-phosphate + NADPH + H+ (R03313, EC 1.2.1.41). Catalysed by glutamate-5-semialdehyde dehydrogenase: JYE49_04460.
3. L-Glutamate 5-semialdehyde <=> (S)-1-Pyrroline-5-carboxylate. L-Glutamate 5-semialdehyde <=> (S)-1-Pyrroline-5-carboxylate + H2O (R03314). Non-enzymatic.
4. (S)-1-Pyrroline-5-carboxylate <=> L-Proline. L-Proline + NADP+ <=> (S)-1-Pyrroline-5-carboxylate + NADPH + H+ (R01251, EC 1.5.1.2). Catalysed by pyrroline-5-carboxylate reductase: JYE49_00675, JYE49_01875, proC (JYE49_04710).

Polyamine biosynthesis, arginine => agmatine => putrescine => spermidine (module M00133, partly present):
1. L-Arginine => Agmatine. L-Arginine <=> Agmatine + CO2 (R00566, EC 4.1.1.19). Catalysed by arginine decarboxylase: JYE49_13375.
2. Agmatine => Putrescine. Agmatine + H2O <=> Putrescine + Urea (R01157, EC 3.5.3.11). Catalysed by agmatinase: speB (JYE49_13385).
3. New starting compound: S-Adenosyl-L-methionine => S-Adenosylmethioninamine. Reaction R00178.
4. S-Adenosylmethioninamine + Putrescine => Spermidine. S-Adenosylmethioninamine + Putrescine <=> 5'-Methylthioadenosine + Spermidine (R01920, EC 2.5.1.16). Catalysed by spermidine synthase: speE (JYE49_13380).

Further reactions:
  (S)-1-Pyrroline-5-carboxylate <=> L-Proline. L-Proline + NAD+ <=> (S)-1-Pyrroline-5-carboxylate + NADH + H+ (R01248, EC 1.5.1.2). Catalysed by pyrroline-5-carboxylate reductase: JYE49_00675, JYE49_01875, proC.
  Putrescine => N-Acetylputrescine. Acetyl-CoA + Putrescine <=> CoA + N-Acetylputrescine (R01154, EC 2.3.1.57). Catalysed by diamine N-acetyltransferase: JYE49_02560, JYE49_15095.
  Agmatine => N1-[(S)-3-amino-3-carboxypropyl]agmatine. N1-[(S)-3-amino-3-carboxypropyl]agmatine + NADP+ + H2O <=> Agmatine + L-Aspartate 4-semialdehyde + NADPH + H+ (R13291, EC 1.5.1.55). Catalysed by carboxyaminopropylagmatine dehydrogenase: JYE49_13390.
  N1-[(S)-3-amino-3-carboxypropyl]agmatine => N1-(3-Aminopropyl)agmatine. N1-[(S)-3-amino-3-carboxypropyl]agmatine <=> N1-(3-Aminopropyl)agmatine + CO2 (R13284, EC 4.1.1.127). Catalysed by carboxyaminopropylagmatine decarboxylase: nspC (JYE49_13395).
  Creatinine <=> Creatine. Creatinine + H2O <=> Creatine (R01884, EC 3.5.2.10). Catalysed by creatinine amidohydrolase: JYE49_14010.
  L-1-Pyrroline-3-hydroxy-5-carboxylate => Hydroxyproline. Hydroxyproline + NAD+ <=> L-1-Pyrroline-3-hydroxy-5-carboxylate + NADH + H+ (R03291, EC 1.5.1.2). Catalysed by pyrroline-5-carboxylate reductase: JYE49_00675, JYE49_01875, proC.
  L-1-Pyrroline-3-hydroxy-5-carboxylate => Hydroxyproline. Hydroxyproline + NADP+ <=> L-1-Pyrroline-3-hydroxy-5-carboxylate + NADPH + H+ (R03293, EC 1.5.1.2). Catalysed by pyrroline-5-carboxylate reductase: JYE49_00675, JYE49_01875, proC.

Modules complete in this genome:
  Proline biosynthesis, glutamate => proline (M00015)
